# Citrate cycle (TCA cycle) - Marinobacter salarius
KEGG pathway msr00020
Organism: Marinobacter salarius (Prokaryotes > Bacteria > other Gammaproteobacteria > Marinobacter)
Derived from the reference map by orthology, which does not show that the pathway is active here.
Class: Metabolism > Carbohydrate metabolism

Citrate cycle (TCA cycle, Krebs cycle) (module M00009, partly present):
Step 1: Acetyl-CoA + Oxaloacetate <=> Citrate. Citrate + CoA <=> Acetyl-CoA + H2O + Oxaloacetate (R00351, EC 2.3.3.1). Catalysed by citrate synthase: gltA (AU15_07060), AU15_08250.
Step 2: Citrate <=> Isocitrate. Citrate <=> cis-Aconitate + H2O (R01325, EC 4.2.1.3). Catalysed by aconitate hydratase: AU15_06260, AU15_01440. Then: Isocitrate <=> cis-Aconitate + H2O (R01900, EC 4.2.1.3). Catalysed by aconitate hydratase: AU15_06260, AU15_01440. Alternatively: Citrate <=> Isocitrate (R01324, EC 4.2.1.3). Catalysed by aconitate hydratase: AU15_06260, AU15_01440.
Step 3: Isocitrate => 2-Oxoglutarate. Reaction R01899 then R00268 or R00267 or R00709. No gene is listed for this step.
Step 4: 2-Oxoglutarate + Enzyme N6-(lipoyl)lysine => [Dihydrolipoyllysine-residue succinyltransferase] S-succinyldihydrolipoyllysine. Reaction R00621 then R03316 or R01700. No gene is listed for this step.
Step 5: [Dihydrolipoyllysine-residue succinyltransferase] S-succinyldihydrolipoyllysine <=> Succinyl-CoA + Enzyme N6-(dihydrolipoyl)lysine. Succinyl-CoA + Enzyme N6-(dihydrolipoyl)lysine <=> CoA + [Dihydrolipoyllysine-residue succinyltransferase] S-succinyldihydrolipoyllysine (R02570, EC 2.3.1.61). Catalysed by 2-oxoglutarate dehydrogenase E2 component (dihydrolipoamide succinyltransferase): AU15_07090.
Step 6: Enzyme N6-(dihydrolipoyl)lysine <=> Enzyme N6-(lipoyl)lysine. Enzyme N6-(dihydrolipoyl)lysine + NAD+ <=> Enzyme N6-(lipoyl)lysine + NADH + H+ (R07618, EC 1.8.1.4). Catalysed by dihydrolipoyl dehydrogenase: AU15_07095, AU15_02415.
Step 7: Succinyl-CoA <=> Succinate. ATP + Succinate + CoA <=> ADP + Orthophosphate + Succinyl-CoA (R00405, EC 6.2.1.5). Catalysed by succinyl-CoA synthetase alpha subunit: AU15_07105; succinyl-CoA synthetase beta subunit: sucC (AU15_07100).
Step 8: Succinate <=> Fumarate. Quinone + Succinate <=> Hydroquinone + Fumarate (R02164, EC 1.3.5.1). Catalysed by succinate dehydrogenase iron-sulfur subunit: sdhB (AU15_07080); succinate dehydrogenase cytochrome b subunit: AU15_07065; succinate dehydrogenase membrane anchor subunit: AU15_07070.
Step 9: Fumarate <=> (S)-Malate. (S)-Malate <=> Fumarate + H2O (R01082, EC 4.2.1.2). Catalysed by fumarate hydratase, class I: AU15_15075; fumarate hydratase, class II: AU15_17455.
Step 10: (S)-Malate => Oxaloacetate. Reaction R00342 or R00361. No gene is listed for this step.

Further reactions:
[Dihydrolipoyllysine-residue acetyltransferase] S-acetyldihydrolipoyllysine <=> Acetyl-CoA + Enzyme N6-(dihydrolipoyl)lysine. Acetyl-CoA + Enzyme N6-(dihydrolipoyl)lysine <=> CoA + [Dihydrolipoyllysine-residue acetyltransferase] S-acetyldihydrolipoyllysine (R02569, EC 2.3.1.12). Catalysed by pyruvate dehydrogenase E2 component (dihydrolipoyllysine-residue acetyltransferase): AU15_10850.
Pyruvate => Oxaloacetate. ATP + Pyruvate + HCO3- <=> ADP + Orthophosphate + Oxaloacetate (R00344, EC 6.4.1.1). Catalysed by pyruvate carboxylase subunit B: AU15_20485.
